# Protein homeostasis > autophagy > initiation complex

Organism: Carica papaya
Source: MapMan bin assignment (PLAZA 5.0)

Protein homeostasis > autophagy > initiation complex > kinase component ATG1 (1):
- Cpa.g.sc56.42

Protein homeostasis > autophagy > initiation complex > accessory component ATG13 (1):
- Cpa.g.sc3.190

Protein homeostasis > autophagy > initiation complex > multifunctional scaffold component ATG11 (1):
- Cpa.g.sc199.20

Protein homeostasis > autophagy > initiation complex > accessory component ATG101 (1):
Cpa.g.sc6.408

Identifier: 19.3.1
Parent bin: Protein homeostasis > autophagy
Child terms with annotated genes: Protein homeostasis > autophagy > initiation complex > kinase component ATG1 (1); Protein homeostasis > autophagy > initiation complex > accessory component ATG13 (1); Protein homeostasis > autophagy > initiation complex > multifunctional scaffold component ATG11 (1); Protein homeostasis > autophagy > initiation complex > accessory component ATG101 (1)
